Fatty acid synthesis in Ruminococcus sp SR1 5
Subsystem of AGORA2 Ruminococcus sp SR1 5, a genome-scale metabolic model of Ruminococcus sp SR1 5, version 2.01. It holds 78 reactions and 6 genes.

- proton + Malonyl-[acyl-carrier protein] + Octanoyl-ACP (n-C8:0ACP) -> 3-Oxodecanoyl-[acyl-carrier protein] + acyl carrier protein + Carbon dioxide in the cytosol. 3-oxoacyl-[acyl-carrier-protein] synthase (n-C10:0) (EC 2.3.1.41), encoded by 657323.3.peg.1151 and 657323.3.peg.1155.
- 3-Oxodecanoyl-[acyl-carrier protein] + proton + Nicotinamide adenine dinucleotide phosphate - reduced <-> (R)-3-Hydroxydecanoyl-[acyl-carrier protein] + Nicotinamide adenine dinucleotide phosphate in the cytosol. 3-oxoacyl-[acyl-carrier-protein] reductase (n-C10:0) (EC 1.1.1.100), encoded by 657323.3.peg.1154 or 657323.3.peg.448 or 657323.3.peg.903.
- (R)-3-Hydroxydecanoyl-[acyl-carrier protein] -> Water + trans-Dec-2-enoyl-[acyl-carrier protein] in the cytosol. 3-hydroxyacyl-[acyl-carrier-protein] dehydratase (n-C10:0) (EC 4.2.1.59), encoded by 657323.3.peg.1158.
- 10-methyl-undecanoyl-ACP + proton + Malonyl-[acyl-carrier protein] -> 12-methyl-3-oxo-tridecanoyl-ACP + acyl carrier protein + Carbon dioxide in the cytosol. 10-methyl-undecanoyl-ACPmalonyl-[acyl-carrier-protein] C-acyltransferase (decarboxylating) (EC 2.3.1.41), encoded by 657323.3.peg.1151 and 657323.3.peg.1155.
- 12-methyl-3-oxo-tridecanoyl-ACP + proton + Nicotinamide adenine dinucleotide phosphate - reduced <-> 12-methyl-3-hydroxy-tridecanoyl-ACP + Nicotinamide adenine dinucleotide phosphate in the cytosol. 12-methyl-3-oxo-tridecanoyl-ACPNADP+ oxidoreductase (EC 1.1.1.100), encoded by 657323.3.peg.1154 or 657323.3.peg.448 or 657323.3.peg.903.
- 12-methyl-3-hydroxy-tridecanoyl-ACP -> 12-methyl-trans-tridec-2-enoyl-ACP + Water in the cytosol. 12-methyl-3-hydroxy-tridecanoyl-ACP hydro-lyase (EC 4.2.1.59), encoded by 657323.3.peg.1158.
- 10-methyl-dodecanoyl-ACP + proton + Malonyl-[acyl-carrier protein] -> 12-methyl-3-oxo-tetra-decanoyl-ACP + acyl carrier protein + Carbon dioxide in the cytosol. 10-methyl-dodecanoyl-ACPmalonyl-[acyl-carrier-protein] C-acyltransferase (decarboxylating) (EC 2.3.1.41), encoded by 657323.3.peg.1151 and 657323.3.peg.1155.
- 12-methyl-3-oxo-tetra-decanoyl-ACP + proton + Nicotinamide adenine dinucleotide phosphate - reduced <-> 12-methyl-3-hydroxy-tetra-decanoyl-ACP + Nicotinamide adenine dinucleotide phosphate in the cytosol. 12-methyl-3-oxo-tetra-decanoyl-ACPNADP+ oxidoreductase (EC 1.1.1.100), encoded by 657323.3.peg.1154 or 657323.3.peg.448 or 657323.3.peg.903.
- 12-methyl-3-hydroxy-tetra-decanoyl-ACP -> 12-methyl-trans-tetra-dec-2-enoyl-ACP + Water in the cytosol. 12-methyl-3-hydroxy-tetra-decanoyl-ACP hydro-lyase (EC 4.2.1.59), encoded by 657323.3.peg.1158.
- 11-methyl-dodecanoyl-ACP + proton + Malonyl-[acyl-carrier protein] -> 13-methyl-3-oxo-tetra-decanoyl-ACP + acyl carrier protein + Carbon dioxide in the cytosol. 11-methyl-dodecanoyl-ACPmalonyl-[acyl-carrier-protein] C-acyltransferase (decarboxylating) (EC 2.3.1.41), encoded by 657323.3.peg.1151 and 657323.3.peg.1155.
- 13-methyl-3-oxo-tetra-decanoyl-ACP + proton + Nicotinamide adenine dinucleotide phosphate - reduced <-> 13-methyl-3-hydroxy-tetra-decanoyl-ACP + Nicotinamide adenine dinucleotide phosphate in the cytosol. 13-methyl-3-oxo-tetra-decanoyl-ACPNADP+ oxidoreductase (EC 1.1.1.100), encoded by 657323.3.peg.1154 or 657323.3.peg.448 or 657323.3.peg.903.
- 13-methyl-3-hydroxy-tetra-decanoyl-ACP -> 13-methyl-trans-tetra-dec-2-enoyl-ACP + Water in the cytosol. 13-methyl-3-hydroxy-tetra-decanoyl-ACP hydro-lyase (EC 4.2.1.59), encoded by 657323.3.peg.1158.
- Decanoyl-ACP (n-C10:0ACP) + proton + Malonyl-[acyl-carrier protein] -> 3-Oxododecanoyl-[acyl-carrier protein] + acyl carrier protein + Carbon dioxide in the cytosol. 3-oxoacyl-[acyl-carrier-protein] synthase (n-C12:0) (EC 2.3.1.41), encoded by 657323.3.peg.1151 and 657323.3.peg.1155.
- 3-Oxododecanoyl-[acyl-carrier protein] + proton + Nicotinamide adenine dinucleotide phosphate - reduced <-> (R)-3-Hydroxydodecanoyl-[acyl-carrier protein] + Nicotinamide adenine dinucleotide phosphate in the cytosol. 3-oxoacyl-[acyl-carrier-protein] reductase (n-C12:0) (EC 1.1.1.100), encoded by 657323.3.peg.1154 or 657323.3.peg.448 or 657323.3.peg.903.
- (R)-3-Hydroxydodecanoyl-[acyl-carrier protein] -> Water + trans-Dodec-2-enoyl-[acyl-carrier protein] in the cytosol. 3-hydroxyacyl-[acyl-carrier-protein] dehydratase (n-C12:0) (EC 4.2.1.59), encoded by 657323.3.peg.1158.
- 12-methyl-tridecanoyl-ACP + proton + Malonyl-[acyl-carrier protein] -> 14-methyl-3-oxo-pentadecanoyl-ACP + acyl carrier protein + Carbon dioxide in the cytosol. 12-methyl-tridecanoyl-ACPmalonyl-[acyl-carrier-protein] C-acyltransferase (decarboxylating) (EC 2.3.1.41), encoded by 657323.3.peg.1151 and 657323.3.peg.1155.
- 14-methyl-3-oxo-pentadecanoyl-ACP + proton + Nicotinamide adenine dinucleotide phosphate - reduced <-> 14-methyl-3-hydroxy-pentadecanoyl-ACP + Nicotinamide adenine dinucleotide phosphate in the cytosol. 14-methyl-3-oxo-pentadecanoyl-ACPNADP+ oxidoreductase (EC 1.1.1.100), encoded by 657323.3.peg.1154 or 657323.3.peg.448 or 657323.3.peg.903.
- 14-methyl-3-hydroxy-pentadecanoyl-ACP -> 14-methyl-trans-pentadec-2-enoyl-ACP + Water in the cytosol. 14-methyl-3-hydroxy-pentadecanoyl-ACP hydro-lyase (EC 4.2.1.59), encoded by 657323.3.peg.1158.
- 12-methyl-tetra-decanoyl-ACP + proton + Malonyl-[acyl-carrier protein] -> 14-methyl-3-oxo-hexa-decanoyl-ACP + acyl carrier protein + Carbon dioxide in the cytosol. 12-methyl-tetra-decanoyl-ACPmalonyl-[acyl-carrier-protein] C-acyltransferase (decarboxylating) (EC 2.3.1.41), encoded by 657323.3.peg.1151 and 657323.3.peg.1155.
- 14-methyl-3-oxo-hexa-decanoyl-ACP + proton + Nicotinamide adenine dinucleotide phosphate - reduced <-> 14-methyl-3-hydroxy-hexa-decanoyl-ACP + Nicotinamide adenine dinucleotide phosphate in the cytosol. 14-methyl-3-oxo-hexa-decanoyl-ACPNADP+ oxidoreductase (EC 1.1.1.100), encoded by 657323.3.peg.1154 or 657323.3.peg.448 or 657323.3.peg.903.
- 14-methyl-3-hydroxy-hexa-decanoyl-ACP -> 14-methyl-trans-hexa-dec-2-enoyl-ACP + Water in the cytosol. 14-methyl-3-hydroxy-hexa-decanoyl-ACP hydro-lyase (EC 4.2.1.59), encoded by 657323.3.peg.1158.
- 13-methyl-tetra-decanoyl-ACP + proton + Malonyl-[acyl-carrier protein] -> 15-methyl-3-oxo-hexa-decanoyl-ACP + acyl carrier protein + Carbon dioxide in the cytosol. 13-methyl-tetra-decanoyl-ACPmalonyl-[acyl-carrier-protein] C-acyltransferase (decarboxylating) (EC 2.3.1.41), encoded by 657323.3.peg.1151 and 657323.3.peg.1155.
- 15-methyl-3-oxo-hexa-decanoyl-ACP + proton + Nicotinamide adenine dinucleotide phosphate - reduced <-> 15-methyl-3-hydroxy-hexa-decanoyl-ACP + Nicotinamide adenine dinucleotide phosphate in the cytosol. 15-methyl-3-oxo-hexa-decanoyl-ACPNADP+ oxidoreductase (EC 1.1.1.100), encoded by 657323.3.peg.1154 or 657323.3.peg.448 or 657323.3.peg.903.
- 15-methyl-3-hydroxy-hexa-decanoyl-ACP -> 15-methyl-trans-hexa-dec-2-enoyl-ACP + Water in the cytosol. 15-methyl-3-hydroxy-hexa-decanoyl-ACP hydro-lyase (EC 4.2.1.59), encoded by 657323.3.peg.1158.
- Dodecanoyl-ACP (n-C12:0ACP) + proton + Malonyl-[acyl-carrier protein] -> 3-Oxotetradecanoyl-[acyl-carrier protein] + acyl carrier protein + Carbon dioxide in the cytosol. 3-oxoacyl-[acyl-carrier-protein] synthase (n-C14:0) (EC 2.3.1.41), encoded by 657323.3.peg.1151 and 657323.3.peg.1155.
- 3-Oxotetradecanoyl-[acyl-carrier protein] + proton + Nicotinamide adenine dinucleotide phosphate - reduced <-> (R)-3-Hydroxytetradecanoyl-[acyl-carrier protein] + Nicotinamide adenine dinucleotide phosphate in the cytosol. 3-oxoacyl-[acyl-carrier-protein] reductase (n-C14:0) (EC 1.1.1.100), encoded by 657323.3.peg.1154 or 657323.3.peg.448 or 657323.3.peg.903.
- (R)-3-Hydroxytetradecanoyl-[acyl-carrier protein] -> Water + trans-Tetradec-2-enoyl-[acyl-carrier protein] in the cytosol. 3-hydroxyacyl-[acyl-carrier-protein] dehydratase (n-C14:0) (EC 4.2.1.59), encoded by 657323.3.peg.1158.
- proton + Malonyl-[acyl-carrier protein] + Myristoyl-ACP (n-C14:0ACP) -> 3-Oxohexadecanoyl-[acyl-carrier protein] + acyl carrier protein + Carbon dioxide in the cytosol. 3-oxoacyl-[acyl-carrier-protein] synthase (n-C16:0) (EC 2.3.1.41), encoded by 657323.3.peg.1151 and 657323.3.peg.1155.
- 3-Oxohexadecanoyl-[acyl-carrier protein] + proton + Nicotinamide adenine dinucleotide phosphate - reduced <-> R-3-hydroxypalmitoyl-[acyl-carrier protein] + Nicotinamide adenine dinucleotide phosphate in the cytosol. 3-oxoacyl-[acyl-carrier-protein] reductase (n-C16:0) (EC 1.1.1.100), encoded by 657323.3.peg.1154 or 657323.3.peg.448 or 657323.3.peg.903.
- R-3-hydroxypalmitoyl-[acyl-carrier protein] -> Water + trans-Hexadec-2-enoyl-[acyl-carrier protein] in the cytosol. 3-hydroxyacyl-[acyl-carrier-protein] dehydratase (n-C16:0) (EC 4.2.1.59), encoded by 657323.3.peg.1158.
- proton + Malonyl-[acyl-carrier protein] + Palmitoyl-ACP (n-C16:0ACP) -> 3-Oxooctadecanoyl-[acyl-carrier protein] + acyl carrier protein + Carbon dioxide in the cytosol. 3-oxoacyl-[acyl-carrier-protein] synthase (n-C18:0) (EC 2.3.1.41), encoded by 657323.3.peg.1151 and 657323.3.peg.1155.
- 3-Oxooctadecanoyl-[acyl-carrier protein] + proton + Nicotinamide adenine dinucleotide phosphate - reduced <-> (R)-3-Hydroxyoctadecanoyl-[acyl-carrier protein] + Nicotinamide adenine dinucleotide phosphate in the cytosol. 3-oxoacyl-[acyl-carrier-protein] reductase (n-C18:0) (EC 1.1.1.100), encoded by 657323.3.peg.1154 or 657323.3.peg.448 or 657323.3.peg.903.
- (R)-3-Hydroxyoctadecanoyl-[acyl-carrier protein] -> Water + trans-octadec-2-enoyl-[acyl-carrier protein] in the cytosol. 3-hydroxyacyl-[acyl-carrier-protein] dehydratase (n-C18:0) (EC 4.2.1.59), encoded by 657323.3.peg.1158.
- 2-methylpropionyl-ACP,isobutyryl-ACP + proton + Malonyl-[acyl-carrier protein] -> 4-methyl-3-oxo-pentanoyl-ACP + acyl carrier protein + Carbon dioxide in the cytosol. 2-methylpropionyl-ACPmalonyl-[acyl-carrier-protein] C-acyltransferase (decarboxylating) (EC 2.3.1.41), encoded by 657323.3.peg.1151 and 657323.3.peg.1155.
- 4-methyl-3-oxo-pentanoyl-ACP + proton + Nicotinamide adenine dinucleotide phosphate - reduced <-> 4-methyl-3-hydroxy-pentanoyl-ACP + Nicotinamide adenine dinucleotide phosphate in the cytosol. 4-methyl-3-oxo-pentanoyl-ACPNADP+ oxidoreductase (EC 1.1.1.100), encoded by 657323.3.peg.1154 or 657323.3.peg.448 or 657323.3.peg.903.
- 4-methyl-3-hydroxy-pentanoyl-ACP -> 4-methyl-trans-pent-2-enoyl-ACP + Water in the cytosol. 4-methyl-3-hydroxy-pentanoyl-ACP hydro-lyase (EC 4.2.1.59), encoded by 657323.3.peg.1158.
- 3-methylbutanoyl-ACP,isovaleryl-ACP + proton + Malonyl-[acyl-carrier protein] -> 5-methyl-3-oxo-hexanoyl-ACP + acyl carrier protein + Carbon dioxide in the cytosol. 3-methylbutanoyl-ACPmalonyl-[acyl-carrier-protein] C-acyltransferase (decarboxylating) (EC 2.3.1.41), encoded by 657323.3.peg.1151 and 657323.3.peg.1155.
- 5-methyl-3-oxo-hexanoyl-ACP + proton + Nicotinamide adenine dinucleotide phosphate - reduced <-> 5-methyl-3-hydroxy-hexanoyl-ACP + Nicotinamide adenine dinucleotide phosphate in the cytosol. 5-methyl-3-oxo-hexanoyl-ACPNADP+ oxidoreductase (EC 1.1.1.100), encoded by 657323.3.peg.1154 or 657323.3.peg.448 or 657323.3.peg.903.
- 5-methyl-3-hydroxy-hexanoyl-ACP -> 5-methyl-trans-hex-2-enoyl-ACP + Water in the cytosol. 5-methyl-3-hydroxy-hexanoyl-ACP hydro-lyase (EC 4.2.1.59), encoded by 657323.3.peg.1158.
- 2-methylbutanoyl-ACP,2-methylbutyryl-ACP + proton + Malonyl-[acyl-carrier protein] -> 4-methyl-3-oxo-hexanoyl-ACP + acyl carrier protein + Carbon dioxide in the cytosol. 4-methyl-3-oxo-hexanoyl-ACPmalonyl-[acyl-carrier-protein] C-acyltransferase (decarboxylating) (EC 2.3.1.41), encoded by 657323.3.peg.1151 and 657323.3.peg.1155.
- 4-methyl-3-oxo-hexanoyl-ACP + proton + Nicotinamide adenine dinucleotide phosphate - reduced <-> 4-methyl-3-hydroxy-hexanoyl-ACP + Nicotinamide adenine dinucleotide phosphate in the cytosol. 4-methyl-3-oxo-hexanoyl-ACPNADP+ oxidoreductase (EC 1.1.1.100), encoded by 657323.3.peg.1154 or 657323.3.peg.448 or 657323.3.peg.903.
- 4-methyl-3-hydroxy-hexanoyl-ACP -> 4-methyl-trans-hex-2-enoyl-ACP + Water in the cytosol. 4-methyl-3-hydroxy-hexanoyl-ACP hydro-lyase (EC 4.2.1.59), encoded by 657323.3.peg.1158.
- 4-methyl-pentanoyl-ACP + proton + Malonyl-[acyl-carrier protein] -> 6-methyl-3-oxo-heptanoyl-ACP + acyl carrier protein + Carbon dioxide in the cytosol. 4-methyl-pentanoyl-ACPmalonyl-[acyl-carrier-protein] C-acyltransferase (decarboxylating) (EC 2.3.1.41), encoded by 657323.3.peg.1151 and 657323.3.peg.1155.
- 6-methyl-3-oxo-heptanoyl-ACP + proton + Nicotinamide adenine dinucleotide phosphate - reduced <-> 6-methyl-3-hydroxy-heptanoyl-ACP + Nicotinamide adenine dinucleotide phosphate in the cytosol. 6-methyl-3-oxo-heptanoyl-ACPNADP+ oxidoreductase (EC 1.1.1.100), encoded by 657323.3.peg.1154 or 657323.3.peg.448 or 657323.3.peg.903.
- 6-methyl-3-hydroxy-heptanoyl-ACP -> 6-methyl-trans-hept-2-enoyl-ACP + Water in the cytosol. 6-methyl-3-hydroxy-heptanoyl-ACP hydro-lyase (EC 4.2.1.59), encoded by 657323.3.peg.1158.
- 4-methyl-hexanoyl-ACP + proton + Malonyl-[acyl-carrier protein] -> 6-methyl-3-oxo-octanoyl-ACP + acyl carrier protein + Carbon dioxide in the cytosol. 4-methyl-hexanoyl-ACPmalonyl-[acyl-carrier-protein] C-acyltransferase (decarboxylating) (EC 2.3.1.41), encoded by 657323.3.peg.1151 and 657323.3.peg.1155.
- 6-methyl-3-oxo-octanoyl-ACP + proton + Nicotinamide adenine dinucleotide phosphate - reduced <-> 6-methyl-3-hydroxy-octanoyl-ACP + Nicotinamide adenine dinucleotide phosphate in the cytosol. 6-methyl-3-oxo-octanoyl-ACPNADP+ oxidoreductase (EC 1.1.1.100), encoded by 657323.3.peg.1154 or 657323.3.peg.448 or 657323.3.peg.903.
- 6-methyl-3-hydroxy-octanoyl-ACP -> 6-methyl-trans-oct-2-enoyl-ACP + Water in the cytosol. 6-methyl-3-hydroxy-octanoyl-ACP hydro-lyase (EC 4.2.1.59), encoded by 657323.3.peg.1158.
- 5-methyl-hexanoyl-ACP + proton + Malonyl-[acyl-carrier protein] -> 7-methyl-3-oxo-octanoyl-ACP + acyl carrier protein + Carbon dioxide in the cytosol. 5-methyl-hexanoyl-ACPmalonyl-[acyl-carrier-protein] C-acyltransferase (decarboxylating) (EC 2.3.1.41), encoded by 657323.3.peg.1151 and 657323.3.peg.1155.
- 7-methyl-3-oxo-octanoyl-ACP + proton + Nicotinamide adenine dinucleotide phosphate - reduced <-> 7-methyl-3-hydroxy-octanoyl-ACP + Nicotinamide adenine dinucleotide phosphate in the cytosol. 7-methyl-3-oxo-octanoyl-ACPNADP+ oxidoreductase (EC 1.1.1.100), encoded by 657323.3.peg.1154 or 657323.3.peg.448 or 657323.3.peg.903.
- 7-methyl-3-hydroxy-octanoyl-ACP -> 7-methyl-trans-oct-2-enoyl-ACP + Water in the cytosol. 7-methyl-3-hydroxy-octanoyl-ACP hydro-lyase (EC 4.2.1.59), encoded by 657323.3.peg.1158.
- Butyryl-ACP (n-C4:0ACP) + proton + Malonyl-[acyl-carrier protein] -> 3-Oxohexanoyl-[acyl-carrier protein] + acyl carrier protein + Carbon dioxide in the cytosol. 3-oxoacyl-[acyl-carrier-protein] synthase (n-C6:0) (EC 2.3.1.41), encoded by 657323.3.peg.1151 and 657323.3.peg.1155.
- 3-Oxohexanoyl-[acyl-carrier protein] + proton + Nicotinamide adenine dinucleotide phosphate - reduced <-> (R)-3-Hydroxyhexanoyl-[acyl-carrier protein] + Nicotinamide adenine dinucleotide phosphate in the cytosol. 3-oxoacyl-[acyl-carrier-protein] reductase (n-C6:0) (EC 1.1.1.100), encoded by 657323.3.peg.1154 or 657323.3.peg.448 or 657323.3.peg.903.
- (R)-3-Hydroxyhexanoyl-[acyl-carrier protein] -> Water + trans-Hex-2-enoyl-[acyl-carrier protein] in the cytosol. 3-hydroxyacyl-[acyl-carrier-protein] dehydratase (n-C6:0) (EC 4.2.1.59), encoded by 657323.3.peg.1158.
- 6-methyl-heptanoyl-ACP + proton + Malonyl-[acyl-carrier protein] -> 8-methyl-3-oxo-nonanoyl-ACP + acyl carrier protein + Carbon dioxide in the cytosol. 6-methyl-heptanoyl-ACPmalonyl-[acyl-carrier-protein] C-acyltransferase (decarboxylating) (EC 2.3.1.41), encoded by 657323.3.peg.1151 and 657323.3.peg.1155.
- 8-methyl-3-oxo-nonanoyl-ACP + proton + Nicotinamide adenine dinucleotide phosphate - reduced <-> 8-methyl-3-hydroxy-nonanoyl-ACP + Nicotinamide adenine dinucleotide phosphate in the cytosol. 8-methyl-3-oxo-nonanoyl-ACPNADP+ oxidoreductase (EC 1.1.1.100), encoded by 657323.3.peg.1154 or 657323.3.peg.448 or 657323.3.peg.903.
- 8-methyl-3-hydroxy-nonanoyl-ACP -> 8-methyl-trans-non-2-enoyl-ACP + Water in the cytosol. 8-methyl-3-hydroxy-nonanoyl-ACP hydro-lyase (EC 4.2.1.59), encoded by 657323.3.peg.1158.
- 6-methyl-octanoyl-ACP + proton + Malonyl-[acyl-carrier protein] -> 8-methyl-3-oxo-decanoyl-ACP + acyl carrier protein + Carbon dioxide in the cytosol. 6-methyl-octanoyl-ACPmalonyl-[acyl-carrier-protein] C-acyltransferase (decarboxylating) (EC 2.3.1.41), encoded by 657323.3.peg.1151 and 657323.3.peg.1155.
- 8-methyl-3-oxo-decanoyl-ACP + proton + Nicotinamide adenine dinucleotide phosphate - reduced <-> 8-methyl-3-hydroxy-decanoyl-ACP + Nicotinamide adenine dinucleotide phosphate in the cytosol. 8-methyl-3-oxo-decanoyl-ACPNADP+ oxidoreductase (EC 1.1.1.100), encoded by 657323.3.peg.1154 or 657323.3.peg.448 or 657323.3.peg.903.
- 8-methyl-3-hydroxy-decanoyl-ACP -> 8-methyl-trans-dec-2-enoyl-ACP + Water in the cytosol. 8-methyl-3-hydroxy-decanoyl-ACP hydro-lyase (EC 4.2.1.59), encoded by 657323.3.peg.1158.
- 7-methyl-octanoyl-ACP + proton + Malonyl-[acyl-carrier protein] -> 9-methyl-3-oxo-decanoyl-ACP + acyl carrier protein + Carbon dioxide in the cytosol. 7-methyl-octanoyl-ACPmalonyl-[acyl-carrier-protein] C-acyltransferase (decarboxylating) (EC 2.3.1.41), encoded by 657323.3.peg.1151 and 657323.3.peg.1155.
- 9-methyl-3-oxo-decanoyl-ACP + proton + Nicotinamide adenine dinucleotide phosphate - reduced <-> 9-methyl-3-hydroxy-decanoyl-ACP + Nicotinamide adenine dinucleotide phosphate in the cytosol. 9-methyl-3-oxo-decanoyl-ACPNADP+ oxidoreductase (EC 1.1.1.100), encoded by 657323.3.peg.1154 or 657323.3.peg.448 or 657323.3.peg.903.
- 9-methyl-3-hydroxy-decanoyl-ACP -> 9-methyl-trans-dec-2-enoyl-ACP + Water in the cytosol. 9-methyl-3-hydroxy-decanoyl-ACP hydro-lyase (EC 4.2.1.59), encoded by 657323.3.peg.1158.
- proton + Hexanoyl-ACP (n-C6:0ACP) + Malonyl-[acyl-carrier protein] -> 3-Oxooctanoyl-[acyl-carrier protein] + acyl carrier protein + Carbon dioxide in the cytosol. 3-oxoacyl-[acyl-carrier-protein] synthase (n-C8:0) (EC 2.3.1.41), encoded by 657323.3.peg.1151 and 657323.3.peg.1155.
- 3-Oxooctanoyl-[acyl-carrier protein] + proton + Nicotinamide adenine dinucleotide phosphate - reduced <-> (R)-3-Hydroxyoctanoyl-[acyl-carrier protein] + Nicotinamide adenine dinucleotide phosphate in the cytosol. 3-oxoacyl-[acyl-carrier-protein] reductase (n-C8:0) (EC 1.1.1.100), encoded by 657323.3.peg.1154 or 657323.3.peg.448 or 657323.3.peg.903.
- (R)-3-Hydroxyoctanoyl-[acyl-carrier protein] -> Water + trans-Oct-2-enoyl-[acyl-carrier protein] in the cytosol. 3-hydroxyacyl-[acyl-carrier-protein] dehydratase (n-C8:0) (EC 4.2.1.59), encoded by 657323.3.peg.1158.
- 8-methyl-decanoyl-ACP + proton + Malonyl-[acyl-carrier protein] -> 10-methyl-3-oxo-dodecanoyl-ACP + acyl carrier protein + Carbon dioxide in the cytosol. 8-methyl-decanoyl-ACPmalonyl-[acyl-carrier-protein] C-acyltransferase (decarboxylating) (EC 2.3.1.41), encoded by 657323.3.peg.1151 and 657323.3.peg.1155.
- 10-methyl-3-oxo-dodecanoyl-ACP + proton + Nicotinamide adenine dinucleotide phosphate - reduced <-> 10-methyl-3-hydroxy-dodecanoyl-ACP + Nicotinamide adenine dinucleotide phosphate in the cytosol. 10-methyl-3-oxo-dodecanoyl-ACPNADP+ oxidoreductase (EC 1.1.1.100), encoded by 657323.3.peg.1154 or 657323.3.peg.448 or 657323.3.peg.903.
- 10-methyl-3-hydroxy-dodecanoyl-ACP -> 10-methyl-trans-dodec-2-enoyl-ACP + Water in the cytosol. 10-methyl-3-hydroxy-dodecanoyl-ACP hydro-lyase (EC 4.2.1.59), encoded by 657323.3.peg.1158.
- 8-methyl-nonanoyl-ACP + proton + Malonyl-[acyl-carrier protein] -> 10-methyl-3-oxo-undecanoyl-ACP + acyl carrier protein + Carbon dioxide in the cytosol. 8-methyl-nonanoyl-ACPmalonyl-[acyl-carrier-protein] C-acyltransferase (decarboxylating) (EC 2.3.1.41), encoded by 657323.3.peg.1151 and 657323.3.peg.1155.
- 10-methyl-3-oxo-undecanoyl-ACP + proton + Nicotinamide adenine dinucleotide phosphate - reduced <-> 10-methyl-3-hydroxy-undecanoyl-ACP + Nicotinamide adenine dinucleotide phosphate in the cytosol. 10-methyl-3-oxo-undecanoyl-ACPNADP+ oxidoreductase (EC 1.1.1.100), encoded by 657323.3.peg.1154 or 657323.3.peg.448 or 657323.3.peg.903.
- 10-methyl-3-hydroxy-undecanoyl-ACP -> 10-methyl-trans-undec-2-enoyl-ACP + Water in the cytosol. 10-methyl-3-hydroxy-undecanoyl-ACP hydro-lyase (EC 4.2.1.59), encoded by 657323.3.peg.1158.
- 9-methyl-decanoyl-ACP + proton + Malonyl-[acyl-carrier protein] -> 11-methyl-3-oxo-dodecanoyl-ACP + acyl carrier protein + Carbon dioxide in the cytosol. 9-methyl-decanoyl-ACPmalonyl-[acyl-carrier-protein] C-acyltransferase (decarboxylating) (EC 2.3.1.41), encoded by 657323.3.peg.1151 and 657323.3.peg.1155.
- 11-methyl-3-oxo-dodecanoyl-ACP + proton + Nicotinamide adenine dinucleotide phosphate - reduced <-> 11-methyl-3-hydroxy-dodecanoyl-ACP + Nicotinamide adenine dinucleotide phosphate in the cytosol. 11-methyl-3-oxo-dodecanoyl-ACPNADP+ oxidoreductase (EC 1.1.1.100), encoded by 657323.3.peg.1154 or 657323.3.peg.448 or 657323.3.peg.903.
- 11-methyl-3-hydroxy-dodecanoyl-ACP -> 11-methyl-trans-dodec-2-enoyl-ACP + Water in the cytosol. 11-methyl-3-hydroxy-dodecanoyl-ACP hydro-lyase (EC 4.2.1.59), encoded by 657323.3.peg.1158.
- Acetyl-ACP + proton + Malonyl-[acyl-carrier protein] -> acyl carrier protein + Acetoacetyl-ACP + Carbon dioxide in the cytosol. beta-ketoacyl-ACP synthase (EC 2.3.1.41), encoded by 657323.3.peg.1151 and 657323.3.peg.1155.
- Acetoacetyl-ACP + proton + Nicotinamide adenine dinucleotide phosphate - reduced <-> (3R)-3-Hydroxyacyl-[acyl-carrier protein] + Nicotinamide adenine dinucleotide phosphate in the cytosol. 3-oxoacyl-[acyl-carrier-protein] reductase (n-C4:0) (EC 1.1.1.100), encoded by 657323.3.peg.1154 or 657323.3.peg.448 or 657323.3.peg.903.
- (3R)-3-Hydroxyacyl-[acyl-carrier protein] -> But-2-enoyl-[acyl-carrier protein] + Water in the cytosol. 3-hydroxyacyl-[acyl-carrier-protein] dehydratase (n-C4:0) (EC 4.2.1.59), encoded by 657323.3.peg.1158.

Genes: 657323.3.peg.1158, 657323.3.peg.1154, 657323.3.peg.448, 657323.3.peg.903, 657323.3.peg.1151, 657323.3.peg.1155